N-acetylneuraminate degradation in Alkalibacterium gilvum

Class: Amino-sugar metabolism. Proteins placed by automatic annotation (unreviewed entries).

Sub-pathway: D-fructose 6-phosphate from N-acetylneuraminate
Step 1 of 5: N-acetylneuraminate lyase (EC 4.1.3.3). Genes: nanA (SAMN04488113_1565, A0A1H6VVS9)
  aceneuramate = aldehydo-N-acetyl-D-mannosamine + pyruvate [RHEA:23296]
Step 3 of 5: N-acylglucosamine-6-phosphate 2-epimerase (EC 5.1.3.9). Genes: nanE (SAMN04488113_10354, A0A1H6RJL4), nanE (SAMN04488113_11616, A0A1H6TCL0), nanE (SAMN04488113_1564, A0A1H6VHV8)
  an N-acyl-D-glucosamine 6-phosphate = an N-acyl-D-mannosamine 6-phosphate [RHEA:23932]
Step 5 of 5: glucosamine-6-phosphate deaminase (EC 3.5.99.6). Genes: nagB (SAMN04488113_11236, A0A1H6SRT2)
  alpha-D-glucosamine 6-phosphate + H2O = beta-D-fructose 6-phosphate + NH4(+) [RHEA:12172]
